Organism: Kushneria indalinina DSM 14324. Proteins placed by automatic annotation (unreviewed entries).

Sub-pathway: 5-phospho-alpha-D-ribose 1-diphosphate from D-ribose 5-phosphate (route I)
Step 1 of 1: ribose-phosphate diphosphokinase (EC 2.7.6.1). Genes: prs (C8D72_1282, A0A3D9E0L7)
  D-ribose 5-phosphate + ATP = 5-phospho-alpha-D-ribose 1-diphosphate + AMP + H(+) [RHEA:15609]

Pathway: 5-phospho-alpha-D-ribose 1-diphosphate biosynthesis (metabolic intermediate biosynthesis) in Kushneria indalinina DSM 14324.
